Glyoxylate cycle in Massilia polaris

Class: Carbohydrate metabolism. Proteins placed by automatic annotation (unreviewed entries).

Sub-pathway: (S)-malate from isocitrate
Step 2 of 2: malate synthase (EC 2.3.3.9). Genes: HHL21_06645 (A0A848HFW3)
  glyoxylate + acetyl-CoA + H2O = (S)-malate + CoA + H(+) [RHEA:18181]
